Carbohydrate-active enzymes of one genome, by CAZy family (locus or protein name [GenBank protein]).
Glycoside Hydrolases (GH) in 19 proteins; GlycosylTransferases (GT) in 19 proteins; Carbohydrate Esterases (CE) in 2 proteins; Auxiliary Activitys (AA) in 1 proteins; Carbohydrate-Binding Modules (CBM) in 6 proteins

GH3 (2): A5480_06045 [ANH15569.1]; A5480_04510 [ANH15284.1]
GH5 (1): A5480_09515 [ANH16219.1]
GH13 (3): A5480_08295 [ANH16000.1]; A5480_12950 [ANH16852.1]; A5480_08285 [ANH15998.1]
GH15 (1): A5480_02140 [ANH14846.1]
GH18 (2): A5480_11160 [ANH16524.1]; A5480_05665 [ANH15499.1]
GH23 (1): A5480_03330 [ANH17317.1]
GH23+CBM50+CBM50 (1): A5480_05695 [ANH15504.1]
GH23+CBM50+CBM50+CBM50 (1): A5480_06370 [ANH15632.1]
GH73 (1): A5480_06245 (FlgJ) [ANH15608.1]
GH102 (2): A5480_09965 [ANH16307.1]; A5480_13035 [ANH16868.1]
GH103 (2): A5480_09295 [ANH16182.1]; A5480_14900 [ANH17216.1]
GHnc (2): A5480_06925 [ANH15742.1]; A5480_07425 [ANH15838.1]
GT2 (5): A5480_03950 [ANH15179.1]; A5480_06905 [ANH15738.1]; A5480_12665 [ANH16799.1]; A5480_04175 [ANH15220.1]; A5480_03945 [ANH15178.1]
GT4 (2): A5480_14785 [ANH17195.1]; A5480_08070 [ANH17354.1]
GT9 (1): A5480_13750 [ANH17003.1]
GT19 (1): A5480_06725 [ANH15702.1]
GT28 (1): A5480_04120 [ANH15211.1]
GT30 (1): A5480_11790 [ANH16641.1]
GT32 (1): A5480_09890 [ANH16292.1]
GT51 (2): A5480_04715 [ANH15324.1]; A5480_08245 [ANH15991.1]
GT88 (2): A5480_07320 [ANH15817.1]; A5480_06710 [ANH15699.1]
GT119 (2): A5480_13345 [ANH16926.1]; A5480_06740 [ANH15705.1]
GT121 (1): A5480_04180 [ANH17326.1]
CE4 (1): A5480_08095 [ANH15962.1]
CE11 (1): A5480_13310 [ANH16919.1]
AA10+CBM73 (1): A5480_01030 [ANH14647.1]
CBM50 (3): A5480_13770 [ANH17404.1]; A5480_06320 [ANH15622.1]; A5480_13250 [ANH16907.1]

Together, these records describe Legionella pneumophila D-7631.